# RNA biosynthesis > RNA polymerase I-dependent transcription > TFIf basal transcription factor heterodimer > small subunit

Organism: Panicum hallii
Source: MapMan bin assignment (PLAZA 5.0)

Genes assigned to this bin (1):
- Pahal.5G426200

Identifier: 15.2.5.1
Parent bin: RNA biosynthesis > RNA polymerase I-dependent transcription > TFIf basal transcription factor heterodimer
